One subsystem of EMBL GEMs Cyclobacterium marinum DSM 745, a genome-scale metabolic model of Cyclobacterium marinum DSM 745: 91 reactions and 48 genes.
The model file names no subsystems; reactions are grouped by the subsystem or pathway that their identifiers have in BiGG, VMH, KEGG or MetaCyc, so a group may be only a fragment of its pathway.

reaction | equation | compartment | EC | gene rule | PMID
Adenylate kinase | AMP + ATP <=> 2 ADP | cytosol | 2.7.4.3 | WP_014019139.1 | -
Adentylate kinase (GTP) | AMP + GTP <=> ADP + GDP | cytosol | 2.7.4.4 | WP_014019139.1 or WP_014020597.1 | -
Adenylate cyclase | ATP => CAMP + Diphosphate | cytosol | 4.6.1.1 | WP_014021273.1 or WP_014021859.1 | -
3',5'-cyclic-nucleotide phosphodiesterase | CAMP + H2O => AMP + H+ | cytosol | 3.1.4.53 | WP_014019261.1 | -
Ap4A synthetase | 2 ATP + H+ => P1,P4-Bis(5'-adenosyl) tetraphosphate + Diphosphate | cytosol | 2.7.7 | WP_014020661.1 | -
Ap4A hydrolase | P1,P4-Bis(5'-adenosyl) tetraphosphate + H2O => 2 ADP + 2 H+ | cytosol | 3.6.1.41 | - | -
ATP amine hydrolysis (spontaneous) | ATP + H+ + H2O => ITP + Ammonium | cytosol | 3.5.4.18 | none (spontaneous) | -
Adentylate kinase (ITP) | AMP + ITP <=> ADP + IDP | cytosol | - | WP_014019139.1 | -
Nucleoside-triphosphatase (ITP) | H2O + ITP => H+ + IDP + Phosphate | cytosol | 3.6.1.5 | WP_014019756.1 or WP_014019924.1 | -
Nucleoside triphosphate pyrophosphorylase (itp) | H2O + ITP => H+ + IMP + Diphosphate | cytosol | 3.6.1.8 | WP_014019155.1 or WP_014019565.1 | -
5'-nucleotidase (IMP) | H2O + IMP => Inosine + Phosphate | cytosol | 3.1.3.5 | WP_014021467.1 | -
Purine-nucleoside phosphorylase (Inosine) | Inosine + Phosphate <=> Hypoxanthine + Alpha-D-Ribose 1-phosphate | cytosol | 2.4.2.15 | WP_014020755.1 | -
Hypoxanthine dehydrogenase | H2O + Hypoxanthine + NAD+ => H+ + NADH + Xanthine | cytosol | 1.17.1.4 | WP_014019057.1 or WP_014022108.1 | -
Purine-nucleoside phosphorylase (Xanthosine) | Phosphate + Xanthosine <=> Alpha-D-Ribose 1-phosphate + Xanthine | cytosol | 2.4.2.1 | WP_014020755.1 | -
Purine-nucleoside phosphorylase (Adenosine) | Adenosine + Phosphate <=> Adenine + Alpha-D-Ribose 1-phosphate | cytosol | 2.4.2.1 | WP_014020755.1 | -
Adenine deaminase | Adenine + H+ + H2O => Hypoxanthine + Ammonium | cytosol | 3.5.4.2 | WP_014020042.1 or WP_014021519.1 | -
Hypoxanthine phosphoribosyltransferase (Hypoxanthine) | Hypoxanthine + 5-Phospho-alpha-D-ribose 1-diphosphate => IMP + Diphosphate | cytosol | 2.4.2.8 | WP_014019140.1 or WP_014021677.1 | -
Purine-nucleoside phosphorylase (Deoxyinosine) | Deoxyinosine + Phosphate <=> 2-Deoxy-D-ribose 1-phosphate + Hypoxanthine | cytosol | 2.4.2.4 | WP_014020755.1 | -
Deoxyuridine phosphorylase | Deoxyuridine + Phosphate <=> 2-Deoxy-D-ribose 1-phosphate + Uracil | cytosol | 2.4.2.4 | WP_014020755.1 or WP_014022519.1 | -
Purine-nucleoside phosphorylase (Deoxyadenosine) | Deoxyadenosine + Phosphate <=> 2-Deoxy-D-ribose 1-phosphate + Adenine | cytosol | 2.4.2.1 | WP_014020755.1 | -
Purine-nucleoside phosphorylase (Deoxyguanosine) | Deoxyguanosine + Phosphate <=> 2-Deoxy-D-ribose 1-phosphate + Guanine | cytosol | 2.4.2.4 | WP_014020755.1 | -
Thymidine phosphorylase | Phosphate + Thymidine <=> 2-Deoxy-D-ribose 1-phosphate + Thymine | cytosol | 2.4.2.4 | WP_014022519.1 | -
Guanine phosphoribosyltransferase | Guanine + 5-Phospho-alpha-D-ribose 1-diphosphate => GMP + Diphosphate | cytosol | 2.4.2.8 | WP_014019140.1 or WP_014021677.1 | -
Guanylate kinase (GMP:ATP) | ATP + GMP <=> ADP + GDP | cytosol | 2.7.4.8 | WP_014020597.1 | -
5'-nucleotidase (GMP) | GMP + H2O => Guanosine + Phosphate | cytosol | 3.1.3.5 | WP_014021467.1 | -
Purine-nucleoside phosphorylase (Guanosine) | Guanosine + Phosphate <=> Guanine + Alpha-D-Ribose 1-phosphate | cytosol | 2.4.2.15 | WP_014020755.1 | -
Uracil phosphoribosyltransferase | 5-Phospho-alpha-D-ribose 1-diphosphate + Uracil => Diphosphate + UMP | cytosol | 2.4.2.9 | WP_014019143.1 or WP_041934684.1 | -
5'-nucleotidase (UMP) | H2O + UMP => Phosphate + Uridine | cytosol | 3.1.3.5 | WP_014019129.1 or WP_014021467.1 | -
Uridine kinase  ATPUridine | ATP + Uridine => ADP + H+ + UMP | cytosol | 2.7.1.48 | WP_014019566.1 | -
UMP kinase | ATP + UMP <=> ADP + UDP | cytosol | 2.7.4.4 | WP_014020041.1 or WP_014020605.1 | -
Uridine kinase (GTP:Uridine) | GTP + Uridine => GDP + H+ + UMP | cytosol | 2.7.1.48 | WP_014019566.1 | -
Xanthine dehydrogenase | H2O + NAD+ + Xanthine => H+ + NADH + Urate | cytosol | 1.17.1.4 | WP_014019057.1 or WP_014022108.1 | -
Xanthine phosphoribosyltransferase | 5-Phospho-alpha-D-ribose 1-diphosphate + Xanthine => Diphosphate + Xanthosine 5'-phosphate | cytosol | 2.4.2.8 | WP_014021677.1 | -
5'-nucleotidase (XMP) | H2O + Xanthosine 5'-phosphate => Phosphate + Xanthosine | cytosol | 3.1.3.5 | WP_014021467.1 | -
Cytosine deaminase | Cytosine + H+ + H2O => Ammonium + Uracil | cytosol | 3.5.4.1 | WP_081474770.1 | -
Cytidylate kinase (CMP) | ATP + CMP <=> ADP + CDP | cytosol | 2.7.4.25 | WP_014020041.1 | -
Nucleoside-diphosphate kinase (ATP:CDP) | ATP + CDP <=> ADP + CTP | cytosol | 2.7.4.6 | WP_014019721.1 | -
Nucleoside-triphosphatase (CTP) | CTP + H2O => CDP + H+ + Phosphate | cytosol | 3.6.1.5 | WP_014019924.1 | -
Pyruvate kinase(4) | CDP + H+ + Phosphoenolpyruvate => CTP + Pyruvate | cytosol | 2.7.1.40 | WP_014018607.1 | -
Nucleoside triphosphate pyrophosphorylase (ctp) | CTP + H2O => CMP + H+ + Diphosphate | cytosol | 3.6.1.8 | WP_014019155.1 | -
Ribonucleoside-diphosphate reductase (CDP) | CDP + Reduced thioredoxin => DCDP + H2O + Oxidized thioredoxin | cytosol | 1.17.4.1 | WP_014020091.1 or (WP_014020183.1 and WP_014020184.1) | -
Cytidylate kinase (dCMP) | ATP + DCMP <=> ADP + DCDP | cytosol | 2.7.4.25 | WP_014020041.1 | -
Nucleoside-diphosphate kinase (ATP:dCDP) | ATP + DCDP <=> ADP + DCTP | cytosol | 2.7.4.6 | WP_014019721.1 | -
Nucleoside triphosphate pyrophosphorylase (dctp) | DCTP + H2O => DCMP + H+ + Diphosphate | cytosol | 3.6.1.65 | WP_014019155.1 | -
5'-nucleotidase (dCMP) | DCMP + H2O => Deoxycytidine + Phosphate | cytosol | 3.1.3.89 | WP_014021467.1 | -
Deoxycytidine deaminase | Deoxycytidine + H+ + H2O => Deoxyuridine + Ammonium | cytosol | 3.5.4.5 | WP_014019921.1 | -
Deoxyuridine kinase (ATP:Deoxyuridine) | ATP + Deoxyuridine => ADP + DUMP + H+ | cytosol | 2.7.1.21 | WP_014018267.1 | -
5'-nucleotidase (dUMP) | DUMP + H2O => Deoxyuridine + Phosphate | cytosol | 3.1.3.89 | WP_014019129.1 or WP_014021467.1 | -
Thymidylate synthase | DUMP + 5,10-Methylenetetrahydrofolate => 7,8-Dihydrofolate + DTMP | cytosol | 2.1.1.45 | WP_014022879.1 or WP_081474716.1 | -
DTMP kinase | ATP + DTMP <=> ADP + DTDP | cytosol | 2.7.4.9 | - | -
Nucleoside-diphosphate kinase (ATP:dTDP) | ATP + DTDP <=> ADP + DTTP | cytosol | 2.7.4.6 | WP_014019721.1 | -
Nucleoside triphosphate pyrophosphorylase (dttp) | DTTP + H2O => DTMP + H+ + Diphosphate | cytosol | 3.6.1.19 | WP_014019155.1 | -
5'-nucleotidase (dTMP) | DTMP + H2O => Phosphate + Thymidine | cytosol | 3.1.3.89 | WP_014019129.1 or WP_014021467.1 | -
Thymidine kinase (ATP:thymidine) | ATP + Thymidine => ADP + DTMP + H+ | cytosol | 2.7.1.21 | WP_014018267.1 | -
Uridylate kinase (dUMP) | ATP + DUMP <=> ADP + DUDP | cytosol | 2.7.4.9 | WP_014020041.1 | -
Nucleoside-diphosphate kinase (ATP:dUDP) | ATP + DUDP <=> ADP + DUTP | cytosol | 2.7.4.6 | WP_014019721.1 | -
DUTP diphosphatase | DUTP + H2O => DUMP + H+ + Diphosphate | cytosol | 3.6.1.23 | WP_014018525.1 or WP_014019155.1 | -
Diguanylate cyclase | 2 GTP => 2 Diphosphate + Cyclic diguanosine monophosphate | cytosol | - | WP_014019113.1 or WP_014019500.1 or WP_014019557.1 or WP_014021235.1 or WP_014021497.1 or WP_014022127.1 | -
GTP amine hydrolysis (spontaneous) | GTP + H+ + H2O => Ammonium + XTP | cytosol | - | none (spontaneous) | -
Nucleoside triphosphate pyrophosphorylase (xtp) | H2O + XTP => H+ + Diphosphate + Xanthosine 5'-phosphate | cytosol | 3.6.1.66 | WP_014019565.1 | -
Linear diguanylate phosphodiesterase | H2O + 5-Phosphoguanylyl(3->5)guanosine => 2 GMP + H+ | cytosol | - | - | -
Nucleoside-diphosphate kinase (ATP:GDP) | ATP + GDP <=> ADP + GTP | cytosol | 2.7.4.6 | WP_014019721.1 | -
Nucleoside-diphosphate kinase (ATP:UDP) | ATP + UDP <=> ADP + UTP | cytosol | 2.7.4.6 | WP_014019721.1 | -
Nucleoside triphosphate pyrophosphorylase (utp) | H2O + UTP => H+ + Diphosphate + UMP | cytosol | 3.6.1.8 | WP_014019155.1 | -
Nicotinate-nucleotide adenylyltransferase | ATP + H+ + Nicotinate D-ribonucleotide <=> Deamino-NAD+ + Diphosphate | cytosol | 2.7.7.18 | WP_014020598.1 | -
5'-nucleotidase (CMP) | CMP + H2O => Cytidine + Phosphate | cytosol | 3.1.3.91 | WP_014021467.1 | -
Cytidine deaminase | Cytidine + H+ + H2O => Ammonium + Uridine | cytosol | 3.5.4.5 | WP_014019921.1 | -
ATP:cytidine 5'-phosphotransferase | ATP + Cytidine => ADP + CMP + H+ | cytosol | 2.7.1.48 | WP_014019566.1 | -
Cytidine kinase (GTP) | Cytidine + GTP => CMP + GDP + H+ | cytosol | 2.7.1.48 | WP_014019566.1 | -
5'-nucleotidase (AMP) | AMP + H2O => Adenosine + Phosphate | cytosol | 3.1.3.5 | WP_014021467.1 | -
Adenosine kinase | Adenosine + ATP => ADP + AMP + H+ | cytosol | 2.7.1.74 | WP_014019139.1 or WP_014022409.1 or WP_041935008.1 | -
Nucleoside-triphosphatase (GTP) | GTP + H2O => GDP + H+ + Phosphate | cytosol | 3.6.5.6 | WP_014019924.1 | -
Nucleoside triphosphate pyrophosphorylase (gtp) | GTP + H2O => GMP + H+ + Diphosphate | cytosol | 3.6.1.8 | WP_014019021.1 or WP_014019155.1 | -
Nucleoside triphosphate pyrophosphorylase (atp) | ATP + H2O => AMP + H+ + Diphosphate | cytosol | 3.6.1.8 | WP_014019155.1 | -
Pyruvate kinase(2) | H+ + Phosphoenolpyruvate + UDP => Pyruvate + UTP | cytosol | 2.7.1.40 | WP_014018607.1 | -
Pyruvate kinase(3) | GDP + H+ + Phosphoenolpyruvate => GTP + Pyruvate | cytosol | 2.7.1.40 | WP_014018607.1 | -
Ribonucleoside-diphosphate reductase (ADP) | ADP + Reduced thioredoxin => DADP + H2O + Oxidized thioredoxin | cytosol | 1.17.4.1 | WP_014020091.1 or (WP_014020183.1 and WP_014020184.1) | -
Deoxyadenylate kinase | ATP + DAMP <=> ADP + DADP | cytosol | 2.7.4.3 | WP_014019139.1 or WP_014021086.1 | -
Nucleoside-diphosphate kinase (ATP:dADP) | ATP + DADP <=> ADP + DATP | cytosol | 2.7.4.6 | WP_014019721.1 | -
DATP amine hydrolysis (spontaneous) | DATP + H+ + H2O => DITP + Ammonium | cytosol | - | none (spontaneous) | -
Nucleoside triphosphate pyrophosphorylase (ditp) | DITP + H2O => DIMP + H+ + Diphosphate | cytosol | 3.6.1.66 | WP_014019155.1 or WP_014019565.1 | -
5'-nucleotidase (dIMP) | DIMP + H2O => Deoxyinosine + Phosphate | cytosol | - | - | -
Nucleoside triphosphate pyrophosphorylase (datp) | DATP + H2O => DAMP + H+ + Diphosphate | cytosol | 3.6.1.19 | WP_014019155.1 | -
5'-nucleotidase (dAMP) | DAMP + H2O => Deoxyadenosine + Phosphate | cytosol | 3.1.3.89 | WP_014021467.1 | -
Ribonucleoside-diphosphate reductase (GDP) | GDP + Reduced thioredoxin => DGDP + H2O + Oxidized thioredoxin | cytosol | 1.17.4.1 | WP_014020091.1 or (WP_014020183.1 and WP_014020184.1) | -
Deoxyguanylate kinase (dGMP:ATP) | ATP + DGMP <=> ADP + DGDP | cytosol | 2.7.4.8 | WP_014020597.1 | -
Nucleoside-diphosphate kinase (ATP:dGDP) | ATP + DGDP <=> ADP + DGTP | cytosol | 2.7.4.6 | WP_014019721.1 | -
Nucleoside triphosphate pyrophosphorylase (dgtp) | DGTP + H2O => DGMP + H+ + Diphosphate | cytosol | 3.6.1.19 | WP_014019021.1 or WP_014019155.1 | -
5'-nucleotidase (dGMP) | DGMP + H2O => Deoxyguanosine + Phosphate | cytosol | 3.1.3.89 | WP_014021467.1 | -
Nucleoside triphosphate tripolyhydrolase | DGTP + H2O => Deoxyguanosine + Inorganic triphosphate | cytosol | 3.1.5.1 | WP_014019535.1 | -
Ribonucleoside-diphosphate reductase (UDP) | Reduced thioredoxin + UDP => DUDP + H2O + Oxidized thioredoxin | cytosol | 1.17.4.1 | WP_014020091.1 or (WP_014020183.1 and WP_014020184.1) | -

Genes: WP_014020042.1, WP_014021519.1, WP_014019139.1, WP_014020597.1, WP_014021273.1, WP_014021859.1, WP_014022409.1, WP_041935008.1, WP_014020661.1, WP_081474770.1, WP_014019921.1, WP_014019566.1, WP_014020041.1, WP_014021086.1, WP_014019113.1, WP_014019500.1, WP_014019557.1, WP_014021235.1, WP_014021497.1, WP_014022127.1, WP_014018267.1, WP_014020755.1, WP_014022519.1, WP_014018525.1, WP_014019155.1, WP_014019140.1, WP_014021677.1, WP_014019057.1, WP_014022108.1, WP_014019721.1, WP_014020598.1, WP_014019129.1, WP_014021467.1, WP_014019756.1, WP_014019924.1, WP_014019021.1, WP_014019565.1, WP_014019535.1, WP_014019261.1, WP_014018607.1, WP_014020091.1, WP_014020183.1, WP_014020184.1, WP_014022879.1, WP_081474716.1, WP_014020605.1, WP_014019143.1, WP_041934684.1

Subsystem: Nucleotide Salvage Pathway